Steroid degradation - Hymenobacter monticola
KEGG pathway hmt00984
Organism: Hymenobacter monticola (Prokaryotes > Bacteria > Bacteroidota > Hymenobacter)
Projected from a reference pathway through KEGG orthologs, so not all of it need apply to this organism.
Class: Metabolism > Xenobiotics biodegradation and metabolism

[Reactions]
3-[(3aS,4S,5R,7aS)-5-Hydroxy-7a-methyl-1-oxooctahydro-1H-inden-4-yl]-3-oxopropanoyl-CoA => Acetyl-CoA + (3aS,4S,5R,7aS)-5-Hydroxy-7a-methyl-1-oxooctahydro-1H-indene-4-carboxyl-CoA. 3-[(3aS,4S,5R,7aS)-5-Hydroxy-7a-methyl-1-oxooctahydro-1H-inden-4-yl]-3-oxopropanoyl-CoA + CoA <=> (3aS,4S,5R,7aS)-5-Hydroxy-7a-methyl-1-oxooctahydro-1H-indene-4-carboxyl-CoA + Acetyl-CoA (R13479, EC 2.3.1.16). Catalysed by acetyl-CoA acyltransferase: MTP16_09005.
9-Carboxy-6-methyl-3,7-dioxononanoyl-CoA => Acetyl-CoA + 7-Carboxy-4-methyl-5-oxoheptanoyl-CoA. 9-Carboxy-6-methyl-3,7-dioxononanoyl-CoA + CoA <=> 7-Carboxy-4-methyl-5-oxoheptanoyl-CoA + Acetyl-CoA (R13483, EC 2.3.1.16). Catalysed by acetyl-CoA acyltransferase: MTP16_09005.
3,24-Dioxocholest-4-en-26-oyl-CoA => Propanoyl-CoA + 3-Oxochol-4-en-24-oyl-CoA. 3,24-Dioxocholest-4-en-26-oyl-CoA + CoA <=> 3-Oxochol-4-en-24-oyl-CoA + Propanoyl-CoA (R13467, EC 2.3.1.16). Catalysed by acetyl-CoA acyltransferase: MTP16_09005.
3,22-Dioxochol-4-en-24-oyl-CoA => Acetyl-CoA + 3-Oxopregnene-20-carboxyl-CoA. 3,22-Dioxochol-4-en-24-oyl-CoA + CoA <=> 3-Oxopregnene-20-carboxyl-CoA + Acetyl-CoA (R13471, EC 2.3.1.16). Catalysed by acetyl-CoA acyltransferase: MTP16_09005.
